Organism: Vagococcus acidifermentans. Proteins placed by automatic annotation (unreviewed entries).

Sub-pathway: D-fructose 6-phosphate from D-ribulose 5-phosphate and formaldehyde
Step 1 of 2: 3-hexulose-6-phosphate synthase (EC 4.1.2.43). Genes: CBF27_10280 (A0A430ARL0)
  D-ribulose 5-phosphate + formaldehyde = D-arabino-hex-3-ulose 6-phosphate [RHEA:25201]

Pathway: formaldehyde assimilation via RuMP pathway (one-carbon metabolism) in Vagococcus acidifermentans.
